Organism: Intrasporangium chromatireducens Q5-1. Proteins placed by automatic annotation (unreviewed entries).

Sub-pathway: L-homocysteine from O-succinyl-L-homoserine
Step 1 of 1. Genes: metZ (N864_11240, W9GEG0)
  O-succinyl-L-homoserine + hydrogen sulfide = L-homocysteine + succinate [RHEA:27826]

Sub-pathway: L-homoserine from L-aspartate
Step 1 of 3: aspartate kinase (EC 2.7.2.4). Genes: N864_15440 (W9GG13)
  L-aspartate + ATP = 4-phospho-L-aspartate + ADP [RHEA:23776]
Step 2 of 3: aspartate-semialdehyde dehydrogenase (EC 1.2.1.11). Genes: asd (N864_06065, W9GJB6)
  L-aspartate 4-semialdehyde + phosphate + NADP(+) = 4-phospho-L-aspartate + NADPH + H(+) [RHEA:24284]
Step 3 of 3: homoserine dehydrogenase (EC 1.1.1.3). Genes: N864_19375 (W9GIJ3)
  L-homoserine + NAD(+) = L-aspartate 4-semialdehyde + NADH + H(+) [RHEA:15757]
  L-homoserine + NADP(+) = L-aspartate 4-semialdehyde + NADPH + H(+) [RHEA:15761]

Sub-pathway: L-methionine from L-homocysteine (MetH route)
Step 1 of 1: methionine synthase (EC 2.1.1.13). Genes: N864_17760 (W9GVL1)
  (6S)-5-methyl-5,6,7,8-tetrahydrofolate + L-homocysteine = (6S)-5,6,7,8-tetrahydrofolate + L-methionine [RHEA:11172]

Sub-pathway: O-acetyl-L-homoserine from L-homoserine
Step 1 of 1: homoserine O-acetyltransferase (EC 2.3.1.31). Genes: metXA (N864_23700, W9GJ99)
  L-homoserine + acetyl-CoA = O-acetyl-L-homoserine + CoA [RHEA:13701]

Pathway: L-methionine biosynthesis via de novo pathway (amino-acid biosynthesis) in Intrasporangium chromatireducens Q5-1.
